Thymidylate biosynthesis in Lentibacter algarum SH36

Genome GCF_030159915.1 (Alphaproteobacteria); 4 of 7 orthologous groups present.

- Dcd, dCTP deaminase (COG0717; EC 3.5.4.13): LentiSH36_RS05295 (WP_089888464.1, 358 aa)
  dCTP + H2O + H(+) = dUTP + NH4(+)
- Dut, dUTP pyrophosphatase (dUTPase) (COG0756; EC 3.6.1.23): LentiSH36_RS03255 (WP_089887834.1, 151 aa)
  dUTP + H2O = dUMP + diphosphate + H(+)
- ThyX, Thymidylate synthase, FAD-dependent (COG1351; EC 2.1.1.148): LentiSH36_RS04315 (WP_089888182.1, 302 aa)
  dUMP + (6R)-5,10-methylene-5,6,7,8-tetrahydrofolate + NADPH + H(+) = dTMP + (6S)-5,6,7,8-tetrahydrofolate + NADP(+)
- Tmk, Thymidylate kinase (COG0125; EC 2.7.4.9): LentiSH36_RS11220 (WP_089893610.1, 205 aa)
  dTMP + ATP = dTDP + ADP
Not found in this genome: NrdD (COG1328), Dut2 (COG4508), ThyA (COG0207)
